Carbon fixation pathways in prokaryotes - Shewanella pealeana
KEGG pathway spl00720
Organism: Shewanella pealeana (Prokaryotes > Bacteria > other Gammaproteobacteria > Shewanella)
Projected from a reference pathway through KEGG orthologs, so not all of it need apply to this organism.
Class: Metabolism > Energy metabolism

[Phosphate acetyltransferase-acetate kinase pathway, acetyl-CoA => acetate (module M00579, complete in this genome)]
1. Acetyl-CoA <=> Acetyl phosphate. Acetyl-CoA + Orthophosphate <=> CoA + Acetyl phosphate (R00230, EC 2.3.1.8). Catalysed by phosphate acetyltransferase: Spea_1668.
2. Acetyl phosphate <=> Acetate. ATP + Acetate <=> ADP + Acetyl phosphate (R00315, EC 2.7.2.1). Catalysed by acetate kinase: Spea_1669.

[Reductive citrate cycle (Arnon-Buchanan cycle) (module M00173, partly present)]
1. Acetyl-CoA => Pyruvate. Reaction R01196 or R10866. No gene is listed for this step.
2. Pyruvate => Phosphoenolpyruvate. ATP + Pyruvate + H2O <=> AMP + Phosphoenolpyruvate + Orthophosphate (R00199, EC 2.7.9.2). Catalysed by pyruvate, water dikinase: Spea_2549.
3. Phosphoenolpyruvate => Oxaloacetate. Orthophosphate + Oxaloacetate <=> H2O + Phosphoenolpyruvate + CO2 (R00345, EC 4.1.1.31). Catalysed by phosphoenolpyruvate carboxylase: Spea_0225.
4. Oxaloacetate => (S)-Malate. (S)-Malate + NAD+ <=> Oxaloacetate + NADH + H+ (R00342, EC 1.1.1.37). Catalysed by malate dehydrogenase: Spea_0850.
5. (S)-Malate <=> Fumarate. (S)-Malate <=> Fumarate + H2O (R01082, EC 4.2.1.2). Catalysed by fumarate hydratase, class I: Spea_2038.
6. Fumarate <=> Succinate. Quinone + Succinate <=> Hydroquinone + Fumarate (R02164, EC 1.3.5.1). Catalysed by succinate dehydrogenase flavoprotein subunit: Spea_0394; succinate dehydrogenase flavoprotein subunit: Spea_1786; succinate dehydrogenase iron-sulfur subunit: Spea_1787; succinate dehydrogenase cytochrome b subunit: Spea_1784; succinate dehydrogenase membrane anchor subunit: Spea_1785; succinate dehydrogenase iron-sulfur subunit: Spea_0395; succinate dehydrogenase subunit C: Spea_0392, Spea_0393.
7. Succinate => Succinyl-CoA. ATP + Succinate + CoA <=> ADP + Orthophosphate + Succinyl-CoA (R00405, EC 6.2.1.5). Catalysed by succinyl-CoA synthetase alpha subunit: Spea_1791; succinyl-CoA synthetase beta subunit: Spea_1790.
8. Succinyl-CoA => 2-Oxoglutarate. Reaction R01197. No gene is listed for this step.
9. 2-Oxoglutarate => Isocitrate. Isocitrate + NADP+ <=> 2-Oxoglutarate + CO2 + NADPH + H+ (R00267, EC 1.1.1.42). Catalysed by isocitrate dehydrogenase: Spea_2535.
10. Isocitrate => cis-Aconitate. Isocitrate <=> cis-Aconitate + H2O (R01900, EC 4.2.1.3). Catalysed by aconitate hydratase 2 / 2-methylisocitrate dehydratase: Spea_0425.
11. cis-Aconitate => Citrate. Citrate <=> cis-Aconitate + H2O (R01325, EC 4.2.1.3). Catalysed by aconitate hydratase 2 / 2-methylisocitrate dehydratase: Spea_0425.
12. Citrate => (3S)-Citryl-CoA. Reaction R01322. No gene is listed for this step.
13. (3S)-Citryl-CoA => Oxaloacetate + Acetyl-CoA. Reaction R00354. No gene is listed for this step.

[Further reactions]
- Acetyl-CoA => Malonyl-CoA. ATP + Acetyl-CoA + HCO3- <=> ADP + Orthophosphate + Malonyl-CoA (R00742, EC 6.4.1.2). Catalysed by acetyl-CoA carboxylase biotin carboxyl carrier protein: Spea_0533.
- Acetoacetyl-CoA => Acetyl-CoA. 2 Acetyl-CoA <=> CoA + Acetoacetyl-CoA (R00238, EC 2.3.1.9). Catalysed by acetyl-CoA C-acetyltransferase: Spea_2161, Spea_2783, Spea_2170, Spea_2151.
- Formate + Tetrahydrofolate => 10-Formyltetrahydrofolate. Tetrahydrofolate + Formate + ATP <=> ADP + Orthophosphate + 10-Formyltetrahydrofolate (R00943, EC 6.3.4.3). Catalysed by formate--tetrahydrofolate ligase: Spea_3720.
- 10-Formyltetrahydrofolate => 5,10-Methenyltetrahydrofolate. 5,10-Methenyltetrahydrofolate + H2O <=> 10-Formyltetrahydrofolate + H+ (R01655, EC 3.5.4.9). Catalysed by methylenetetrahydrofolate dehydrogenase (NADP+) / methenyltetrahydrofolate cyclohydrolase: Spea_2683.
- 5,10-Methenyltetrahydrofolate => 5,10-Methylenetetrahydrofolate. 5,10-Methylenetetrahydrofolate + NADP+ <=> 5,10-Methenyltetrahydrofolate + NADPH (R01220, EC 1.5.1.5). Catalysed by methylenetetrahydrofolate dehydrogenase (NADP+) / methenyltetrahydrofolate cyclohydrolase: Spea_2683.
- 5,10-Methylenetetrahydrofolate => 5-Methyltetrahydrofolate. 5-Methyltetrahydrofolate + NAD+ <=> 5,10-Methylenetetrahydrofolate + NADH + H+ (R07168, EC 1.5.1.54). Catalysed by methylenetetrahydrofolate reductase (NADH): Spea_0562.
- Fumarate <=> Succinate. Succinate + 2 Ferricytochrome c <=> Fumarate + 2 Ferrocytochrome c (R13137, EC 1.3.2.4). Catalysed by fumarate reductase (cytochrome): Spea_0722.
- Acetate => Acetyl-CoA. ATP + Acetate + CoA <=> AMP + Diphosphate + Acetyl-CoA (R00235, EC 6.2.1.1). Catalysed by acetyl-CoA synthetase: Spea_2558.

[Modules complete in this genome]
- Phosphate acetyltransferase-acetate kinase pathway, acetyl-CoA => acetate (M00579)
